Fructose and mannose metabolism in Bacteroides fluxus YIT 12057
Subsystem of AGORA2 Bacteroides fluxus YIT 12057, a genome-scale metabolic model of Bacteroides fluxus YIT 12057, version 2.01. It holds 17 reactions and 19 genes.

1. D-Fructose 1-Phosphate D-Glyceraldehyde-3-Phosphate-Lyase, EC 4.1.2.13
   D-Fructose 1-phosphate <-> Dihydroxyacetone phosphate + D-Glyceraldehyde  (cytosol)
   Genes: g.3281.peg.3551

2. Rhamnulose-1-phosphate aldolase, EC 4.1.2.19
   L-Rhamnulose 1-phosphate <-> Dihydroxyacetone phosphate + (S)-lactaldehyde  (cytosol)
   Genes: g.3281.peg.2573 or g.3281.peg.3040

3. L-fucose isomerase, EC 5.3.1.25
   L-fucose <-> L-fuculose  (cytosol)
   Genes: g.3281.peg.3339

4. L-fuculokinase, EC 2.7.1.51
   ATP + L-fuculose -> ADP + L-Fuculose 1-phosphate + H+  (cytosol)
   Genes: g.3281.peg.3243

5. Hexokinase (D-Mannose:ATP), EC 2.7.1.1, 2.7.1.7
   ATP + D-Mannose -> ADP + H+ + D-Mannose 6-phosphate  (cytosol)

6. Mannose-6-Phosphate Isomerase, EC 5.3.1.8
   D-Mannose 6-phosphate <-> D-Fructose 6-phosphate  (cytosol)
   Genes: g.3281.peg.3125

7. Phosphomannomutase, EC 5.4.2.8
   D-Mannose 1-phosphate <-> D-Mannose 6-phosphate  (cytosol)
   Genes: g.3281.peg.819

8. Mannose-1-Phosphate Guanylyltransferase (GDP), EC 2.7.7.22
   GDP + H+ + D-Mannose 1-phosphate -> GDP-alpha-D-mannose(2-) + phosphate  (cytosol)
   Genes: g.3281.peg.2057 or g.3281.peg.2057

9. GDP-D-Mannose Dehydratase, EC 4.2.1.47
   GDP-alpha-D-mannose(2-) -> GDP-4-dehydro-6-deoxy-alpha-D-mannose(2-) + H2O  (cytosol)
   Genes: g.3281.peg.2849 or g.3281.peg.1091 or g.3281.peg.1720 or g.3281.peg.1956

10. GDP-L-Fucose Synthase, EC 1.1.1.271
   GDP-4-dehydro-6-deoxy-alpha-D-mannose(2-) + H+ + NADPH -> GDP-L-fucose(2-) + NADP+  (cytosol)
   Genes: g.3281.peg.2594

11. Alpha-galactosidase (EC 3.2.1.22)
   H2O + mannotriose (beta-1,4) <-> D-Galactose + Melibiose  (cytosol)
   Genes: g.3281.peg.2477 or g.3281.peg.759

12. D-mannitol dehydrogenase, EC 1.1.1.67, 1.1.1.11
   D-Mannitol + NAD+ <-> D-Fructose + H+ + NADH  (cytosol)

13. Hexokinase (D-Fructose:ATP), EC 2.7.1.1, 2.7.1.4
   ATP + D-Fructose -> ADP + D-Fructose 6-phosphate + H+  (cytosol)

14. xylose isomerase, EC 5.3.1.5
   D-glucose <-> D-Fructose  (cytosol)
   Genes: g.3281.peg.1309 or g.3281.peg.1586

15. L-rhamnose isomerase, EC 5.3.1.14
   L-Rhamnose <-> L-Rhamnulose  (cytosol)
   Genes: g.3281.peg.2798 or g.3281.peg.2798

16. rhamnulokinase, EC 2.7.1.5
   ATP + L-Rhamnulose -> ADP + H+ + L-Rhamnulose 1-phosphate  (cytosol)
   Genes: g.3281.peg.2061

17. D-Sorbitol Dehydrogenase (D-Fructose Producing), EC 1.1.1.14, 1.1.1.15
   NAD+ + D-glucitol -> D-Fructose + H+ + NADH  (cytosol)

Genes: g.3281.peg.3551, g.3281.peg.3339, g.3281.peg.3243, g.3281.peg.2594, g.3281.peg.2849, g.3281.peg.1091, g.3281.peg.1720, g.3281.peg.1956, g.3281.peg.2057, g.3281.peg.3125, g.3281.peg.2477, g.3281.peg.759, g.3281.peg.819, g.3281.peg.2798, g.3281.peg.2061, g.3281.peg.2573, g.3281.peg.3040, g.3281.peg.1309, g.3281.peg.1586